Tetrahydrofolate biosynthesis in Streptomyces jumonjinensis

Class: Cofactor biosynthesis. Proteins placed by automatic annotation (unreviewed entries).

Sub-pathway: 2-amino-4-hydroxy-6-hydroxymethyl-7,8-dihydropteridine diphosphate from 7,8-dihydroneopterin triphosphate
Step 3 of 4: dihydroneopterin aldolase (EC 4.1.2.25). Genes: folB (FF041_09770, A0A646KE37)
  7,8-dihydroneopterin = 6-hydroxymethyl-7,8-dihydropterin + glycolaldehyde [RHEA:10540]
Step 4 of 4: 2-amino-4-hydroxy-6-hydroxymethyldihydropteridine diphosphokinase (EC 2.7.6.3). Genes: folK (FF041_09775, A0A646KE75)
  6-hydroxymethyl-7,8-dihydropterin + ATP = (7,8-dihydropterin-6-yl)methyl diphosphate + AMP + H(+) [RHEA:11412]

Not placed at a step:
Other members. Genes: folP (FF041_31530, A0A646KR69)
